Pathway: Streptomycin biosynthesis - Coprobacter fastidiosus
KEGG pathway cfas00521
Organism: Coprobacter fastidiosus (Prokaryotes > Bacteria > Bacteroidota > Coprobacter)
Derived from the reference map by orthology, which does not show that the pathway is active here.
Class: Metabolism > Biosynthesis of other secondary metabolites

dTDP-L-Rha biosynthesis, Glc-1P => dTDP-L-Rha (module M00793, complete in this genome):
Step 1: D-Glucose 1-phosphate => dTDP-glucose. dTTP + D-Glucose 1-phosphate <=> Diphosphate + dTDP-glucose (R02328, EC 2.7.7.24). Catalysed by glucose-1-phosphate thymidylyltransferase: rfbA_1 (Cfast33896_04770), rfbA_2 (Cfast33896_09700).
Step 2: dTDP-glucose => dTDP-4-oxo-6-deoxy-D-glucose. dTDP-glucose <=> dTDP-4-oxo-6-deoxy-D-glucose + H2O (R06513, EC 4.2.1.46). Catalysed by dTDP-glucose 4,6-dehydratase: rfbB (Cfast33896_04740), Cfast33896_09710.
Step 3: dTDP-4-oxo-6-deoxy-D-glucose <=> dTDP-4-dehydro-beta-L-rhamnose (R06514, EC 5.1.3.13). Catalysed by dTDP-4-dehydrorhamnose 3,5-epimerase: rfbC_1 (Cfast33896_04760), rfbC_2 (Cfast33896_12540).
Step 4: dTDP-4-dehydro-beta-L-rhamnose => dTDP-L-rhamnose. dTDP-L-rhamnose + NADP+ <=> dTDP-4-dehydro-beta-L-rhamnose + NADPH + H+ (R02777, EC 1.1.1.133). Catalysed by dTDP-4-dehydrorhamnose reductase: rfbD_1 (Cfast33896_00980), rfbD_2 (Cfast33896_04750).

Further reactions:
D-Glucose 1-phosphate <=> D-Glucose 6-phosphate (R08639, EC 5.4.2.2). Catalysed by phosphoglucomutase: Cfast33896_04910.
D-Glucose 6-phosphate <=> 1D-myo-Inositol 3-phosphate (R07324, EC 5.5.1.4). Catalysed by myo-inositol-1-phosphate synthase: Cfast33896_04440.
1D-myo-Inositol 3-phosphate => myo-Inositol. 1D-myo-Inositol 3-phosphate + H2O <=> myo-Inositol + Orthophosphate (R01187, EC 3.1.3.25). Catalysed by myo-inositol-1(or 4)-monophosphatase: Cfast33896_14670.
D-Glucose => D-Glucose 6-phosphate. ATP + D-Glucose <=> ADP + D-Glucose 6-phosphate (R00299, EC 2.7.1.2). Catalysed by glucokinase: Cfast33896_08460, Cfast33896_12530.

Modules complete in this genome:
dTDP-L-Rha biosynthesis, Glc-1P => dTDP-L-Rha (M00793)
